AGORA2 Brevibacterium senegalense JC43: Heme synthesis
Organism: Brevibacterium senegalense JC43
10 reactions and 9 genes.

reaction | equation | compartment | EC | gene rule | PMID
glutamate-1-semialdehyde aminotransferase | L-Glutamate 1-semialdehyde ⇌ 5-Amino-4-oxopentanoate | cytosol | 5.4.3.8 | HGBR_RS11345 | -
Porphobilinogen Synthase | 2 5-Amino-4-oxopentanoate → 2 H2O + H+ + Porphobilinogen | cytosol | 4.2.1.24 | HGBR_RS11355 | -
Hydroxymethylbilane Synthase | H2O + 4 Porphobilinogen → Hydroxymethylbilane + 4 Ammonium | cytosol | 2.5.1.61, 4.3.1.8 | HGBR_RS18960 | -
Uroporphyrinogen-Iii Synthase | Hydroxymethylbilane → H2O + Uroporphyrinogen III | cytosol | 4.2.1.75 | HGBR_RS11360 | -
Uroporphyrinogen Decarboxylase (Uroporphyrinogen Iii) | 4 H+ + Uroporphyrinogen III → 4 CO2 + Coproporphyrinogen III | cytosol | 4.1.1.37 | HGBR_RS12775 | -
Coproporphyrinogen Oxidase (O2 Required) | Coproporphyrinogen III + 2 H+ + O2 → 2 CO2 + 2 H2O + Protoporphyrinogen IX | cytosol | 1.3.3.3 | HGBR_RS01490 | -
protoporphyrin hydrolase | 3 O2 + 2 Protoporphyrinogen IX → 6 H2O + 2 Protoporphyrin | cytosol | 1.3.3.4 | HGBR_RS12770 | -
Ferrochelatase, Cytosol | Fe2+ + Protoporphyrin → 2 H+ + Protoheme | cytosol | - | HGBR_RS12840 | -
Heme O synthase | Farnesyl diphosphate + H2O + Protoheme → Heme O + Diphosphate | cytosol | 2.5.1.- | HGBR_RS00945 | -
uroporphyrinogen decarboxylase (uroporphyrinogen I) | UroporphyrinogenI + 4 H+ → 4 CO2 + Coproporphyrinogen I | cytosol | 4.1.1.37 | HGBR_RS12775 | -

Genes: HGBR_RS01490, HGBR_RS12840, HGBR_RS11345, HGBR_RS00945, HGBR_RS18960, HGBR_RS11355, HGBR_RS12770, HGBR_RS11360, HGBR_RS12775